Vegetative structure development

Organism: Brassica juncea
Source: Plant Reactome R-BJU-9031670; GO: developmental vegetative growth (GO:0080186)

Inferred computationally, by protein orthology, from the curated rice pathway; names of forms and residue numbers follow that pathway's proteins.

Parent pathway: Growth and developmental processes
Contains the pathways:
- Root structure development

Genes (sub-pathways included) (124): BjuA01g01760S, BjuA01g01780S, BjuA01g28750S, BjuA01g39830S, BjuA02g17390S, BjuA02g27630S, BjuA02g33340S, BjuA02g37450S, BjuA03g06110S, BjuA03g17290S, BjuA03g20590S, BjuA03g21150S, BjuA03g22320S, BjuA03g24210S, BjuA03g31860S, BjuA03g33790S, BjuA03g38680S, BjuA04g00370S, BjuA04g00540S, BjuA04g21690S, BjuA05g03510S, BjuA05g09820S, BjuA05g12530S, BjuA05g16560S, BjuA05g20350S, BjuA05g28500S, BjuA05g35130S, BjuA05g37380S, BjuA06g00250S, BjuA06g08710S, BjuA06g24050S, BjuA06g30650S, BjuA06g34090S, BjuA06g40020S, BjuA07g14560S, BjuA07g14770S, BjuA07g27660S, BjuA07g27920S, BjuA07g32450S, BjuA08g02310S, BjuA08g07170S, BjuA08g20100S, BjuA08g25660S, BjuA08g30190S, BjuA09g01420S, BjuA09g02090S, BjuA09g05330S, BjuA09g13000S, BjuA09g13200S, BjuA09g23370S, BjuA09g52340S, BjuA09g69280S, BjuA09g69310S, BjuA10g02360S, BjuA10g04060S, BjuA10g05330S, BjuA10g10980S, BjuA10g19530S, BjuA10g20260S, BjuA10g29480S, BjuB01g17380S, BjuB01g42200S, BjuB02g01470S, BjuB02g02390S, BjuB02g06240S, BjuB02g16550S, BjuB02g28240S, BjuB02g34630S, BjuB02g37710S, BjuB02g38440S, BjuB02g48050S, BjuB02g58720S, BjuB02g63780S, BjuB02g73330S, BjuB02g75910S, BjuB03g16720S, BjuB03g17620S, BjuB03g23370S, BjuB03g23670S, BjuB03g30080S, BjuB03g32630S, BjuB03g32640S, BjuB03g38110S, BjuB03g46160S, BjuB03g53000S, BjuB03g57920S, BjuB04g06050S, BjuB04g22950S, BjuB04g27260S, BjuB04g39750S, BjuB04g53800S, BjuB05g12060S, BjuB05g17610S, BjuB05g33530S, BjuB05g43300S, BjuB05g53770S, BjuB06g06260S, BjuB06g17830S, BjuB06g19490S, BjuB06g20500S, BjuB06g30390S, BjuB06g30400S, BjuB06g36860S, BjuB06g40050S, BjuB06g43760S, BjuB06g56970S, BjuB07g03360S, BjuB07g11910S, BjuB07g12050S, BjuB07g22440S, BjuB07g26550S, BjuB07g26560S, BjuB07g36950S, BjuB07g41710S, BjuB07g44470S, BjuB07g50370S, BjuB08g01030S, BjuB08g15360S, BjuB08g17530S, BjuB08g24840S, BjuB08g30090S, BjuB08g33610S, BjuB08g40790S, BjuB08g56030S